Carbohydrate-active enzymes of one genome, by CAZy family (locus or protein name [GenBank protein]).
Glycoside Hydrolases (GH) in 113 proteins; GlycosylTransferases (GT) in 76 proteins; Polysaccharide Lyases (PL) in 12 proteins; Carbohydrate Esterases (CE) in 12 proteins; Auxiliary Activitys (AA) in 1 proteins; Carbohydrate-Binding Modules (CBM) in 48 proteins

GH2
  LVD15_19205 [UII25414.1]
  LVD15_14870 [UII24606.1]
  LVD15_04415 [UII27674.1]
  LVD15_24175 [UII26357.1]
  LVD15_22080 [UII25963.1]
  LVD15_22410 [UII26028.1]
GH3
  LVD15_19255 [UII25423.1]
  LVD15_14880 [UII24608.1]
  LVD15_14915 [UII24614.1]
  LVD15_03080 [UII27429.1]
  LVD15_03395 [UII27490.1]
  LVD15_25900 [UII29550.1]
  LVD15_02775 [UII27371.1]
  LVD15_03405 [UII27492.1]
  LVD15_08295 [UII28416.1]
  LVD15_09035 (BglX) [UII29485.1]
  LVD15_06670 [UII28104.1]
GH5
  LVD15_14865 [UII24605.1]
  LVD15_18690 [UII25318.1]
  LVD15_19765 [UII25524.1]
GH5+CBM113
  LVD15_25380 [UII26588.1]
GH5+CBM6
  LVD15_25915 [UII26690.1]
GH5+CBM64
  LVD15_20365 [UII25637.1]
  LVD15_03465 [UII27504.1]
GH5+CBM92
  LVD15_24620 (fragment) [UII26442.1]
GH9+CBM3+CBM64
  LVD15_05610 [UII27898.1]
GH10
  LVD15_02340 [UII27290.1]
GH10+CBM64
  LVD15_00285 [UII26909.1]
GH13
  LVD15_18455 [UII25273.1]
  LVD15_22470 [UII26040.1]
  LVD15_22550 [UII26056.1]
GH15
  LVD15_14275 [UII24489.1]
  LVD15_20555 [UII25674.1]
GH16
  LVD15_16080 [UII24824.1]
  LVD15_16405 [UII24881.1]
GH16+CBM6
  LVD15_24455 [UII26412.1]
GH18
  LVD15_02875 [UII27391.1]
  LVD15_04455 [UII27681.1]
GH18+GH18+CBM5+CBM5
  LVD15_10015 [UII28737.1]
GH20
  LVD15_19310 [UII25433.1]
GH23
  LVD15_09865 [UII28709.1]
  LVD15_08615 [UII28477.1]
GH23+CBM50+CBM50
  LVD15_04785 (fragment) [UII27745.1]
GH23+CBM50+CBM50+CBM50
  LVD15_11645 [UII29050.1]
GH25
  LVD15_14105 [UII24456.1]
GH26
  LVD15_18660 [UII25312.1]
GH27
  LVD15_14890 [UII24610.1]
GH28
  LVD15_01600 [UII27148.1]
GH29
  LVD15_19305 [UII25432.1]
  LVD15_19300 (fragment) [UII25431.1]
GH30
  LVD15_02350 [UII27292.1]
  LVD15_22075 [UII25962.1]
  LVD15_25905 [UII26688.1]
GH31
  LVD15_14875 [UII24607.1]
  LVD15_18460 [UII25274.1]
  LVD15_17945 [UII25179.1]
  LVD15_14845 [UII24601.1]
  LVD15_17855 [UII25161.1]
  LVD15_20455 [UII25655.1]
GH35
  LVD15_19295 [UII25430.1]
GH37
  LVD15_18365 (TreF) [UII25259.1]
GH39
  LVD15_21120 [UII25779.1]
GH43
  LVD15_16410 [UII24882.1]
  LVD15_23215 [UII26180.1]
  LVD15_01485 [UII27125.1]
  LVD15_12920 [UII29288.1]
  LVD15_24520 [UII26423.1]
  LVD15_01480 [UII27124.1]
  LVD15_02360 [UII27294.1]
GH43+CBM13
  LVD15_01475 (fragment) [UII27123.1]
GH43+CBM32
  LVD15_13370 [UII29374.1]
GH43+CBM61+CBM13
  LVD15_20945 [UII29533.1]
GH43+CBM91
  LVD15_01610 [UII29456.1]
  LVD15_26665 [UII26832.1]
GH44+CBM64
  LVD15_00280 [UII26908.1]
GH48+CBM64
  LVD15_03470 [UII27505.1]
GH51
  LVD15_01495 [UII27127.1]
  LVD15_01490 [UII27126.1]
  LVD15_03290 [UII27470.1]
GH53
  LVD15_16955 [UII24989.1]
GH57
  LVD15_20440 [UII25652.1]
GH64+CBM6
  LVD15_24450 [UII26411.1]
GH73
  LVD15_18405 [UII25265.1]
GH74+CBM113
  LVD15_03475 [UII27506.1]
GH84
  LVD15_11140 [UII28952.1]
GH88
  LVD15_19820 [UII25535.1]
GH92
  LVD15_19215 [UII25416.1]
  LVD15_24535 (fragment) [UII26425.1]
  LVD15_24530 [UII26424.1]
  LVD15_24525 [UII29545.1]
GH95
  LVD15_14885 [UII24609.1]
GH97
  LVD15_20735 [UII25709.1]
  LVD15_23195 [UII26176.1]
  LVD15_04635 [UII27715.1]
GH104
  LVD15_11285 [UII28980.1]
GH105
  LVD15_01625 [UII27150.1]
GH125
  LVD15_24540 [UII26426.1]
GH127
  LVD15_23210 [UII26179.1]
GH128+CBM35
  LVD15_03610 [UII27531.1]
GH130
  LVD15_18670 [UII25314.1]
  LVD15_04030 [UII27604.1]
GH143
  LVD15_18705 [UII25321.1]
GH144
  LVD15_09025 [UII28557.1]
GH146
  LVD15_19005 [UII25375.1]
  LVD15_23220 [UII26181.1]
GH147
  LVD15_16950 [UII24988.1]
GH158
  LVD15_25280 [UII26569.1]
GH171
  LVD15_14130 [UII24461.1]
GH191
  LVD15_15710 [UII24756.1]
GT1
  LVD15_15625 [UII24740.1]
  LVD15_15620 [UII24739.1]
  LVD15_03870 [UII27573.1]
  LVD15_20260 [UII25618.1]
  LVD15_09700 [UII28677.1]
GT2
  LVD15_14155 [UII24466.1]
  LVD15_14655 [UII24564.1]
  LVD15_14690 [UII24571.1]
  LVD15_18615 [UII25303.1]
  LVD15_14375 [UII24509.1]
  LVD15_14370 [UII24508.1]
  LVD15_18610 [UII25302.1]
  LVD15_16150 [UII24835.1]
  LVD15_19745 [UII25520.1]
  LVD15_05035 [UII27789.1]
  LVD15_19740 [UII25519.1]
  LVD15_00010 (fragment) [UII26855.1]
  LVD15_03810 [UII27564.1]
  LVD15_04675 [UII27723.1]
  LVD15_10665 [UII28862.1]
  LVD15_05015 [UII27785.1]
  LVD15_07860 [UII28333.1]
  LVD15_19670 [UII25505.1]
  LVD15_08255 [UII28408.1]
  LVD15_26735 (fragment) [UII26846.1]
  LVD15_13035 [UII29310.1]
  LVD15_04670 [UII27722.1]
  LVD15_25220 [UII26557.1]
GT2+GH26
  LVD15_25275 [UII26568.1]
GT3
  LVD15_20460 [UII25656.1]
GT4
  LVD15_14660 [UII24565.1]
  LVD15_16180 [UII24841.1]
  LVD15_16165 [UII24838.1]
  LVD15_16185 [UII24842.1]
  LVD15_16210 [UII24845.1]
  LVD15_16230 (fragment) [UII24849.1]
  LVD15_18620 [UII25304.1]
  LVD15_13020 [UII29307.1]
  LVD15_05860 [UII27946.1]
  LVD15_04025 [UII27603.1]
  LVD15_02405 [UII27302.1]
  LVD15_05030 [UII27788.1]
  LVD15_21565 [UII25862.1]
  LVD15_19660 [UII25503.1]
  LVD15_05040 [UII27790.1]
  LVD15_03090 (BshA) [UII27431.1]
  LVD15_04020 [UII27602.1]
  LVD15_05020 [UII27786.1]
  LVD15_10890 [UII28907.1]
  LVD15_20445 [UII25653.1]
  LVD15_21555 [UII25860.1]
  LVD15_05010 [UII27784.1]
  LVD15_10880 [UII28905.1]
  LVD15_26565 [UII26814.1]
  LVD15_10910 [UII28910.1]
  LVD15_08405 [UII28438.1]
GT5
  LVD15_05315 (fragment) [UII27843.1]
GT9
  LVD15_17820 [UII25154.1]
GT19
  LVD15_01175 (LpxB) [UII27065.1]
GT20
  LVD15_20540 [UII25671.1]
GT26
  LVD15_05855 [UII27945.1]
GT28
  LVD15_12655 (MurG) [UII29235.1]
GT30
  LVD15_13045 [UII29312.1]
GT51
  LVD15_12190 (fragment) [UII29152.1]
  LVD15_08720 [UII28497.1]
  LVD15_02535 (PbpC) [UII27324.1]
GT119
  LVD15_10540 (RodA) [UII28837.1]
  LVD15_12650 [UII29234.1]
GT121
  LVD15_05850 [UII27944.1]
GTnc
  LVD15_19620 [UII25495.1]
  LVD15_14640 [UII24561.1]
  LVD15_05065 (fragment) [UII27795.1]
  LVD15_05870 [UII27948.1]
  LVD15_23935 [UII26310.1]
  LVD15_20270 [UII25620.1]
  LVD15_24990 [UII26514.1]
PL1
  LVD15_01630 [UII27151.1]
  LVD15_01635 [UII27152.1]
PL9
  LVD15_02630 [UII27343.1]
  LVD15_10170 [UII28767.1]
PL9+CBM13
  LVD15_09375 [UII28616.1]
PL9+CBM35+PL1
  LVD15_09365 [UII28614.1]
PL9+CBM77+CBM35+PL1
  LVD15_01565 [UII27141.1]
PL11
  LVD15_22715 (fragment) [UII26086.1]
PL42
  LVD15_19815 [UII25534.1]
CE4
  LVD15_14685 [UII24570.1]
  LVD15_10645 [UII28858.1]
CE8
  LVD15_01585 [UII27145.1]
CE8+CBM6+PL1+CBM88+CBM35
  LVD15_24555 [UII26429.1]
CE11
  LVD15_02145 [UII27252.1]
CE12
  LVD15_01595 [UII27147.1]
  LVD15_01590 [UII27146.1]
CE14
  LVD15_20620 (Bshb1) [UII29532.1]
CE20
  LVD15_18785 [UII25334.1]
  LVD15_18675 [UII25315.1]
  LVD15_00320 [UII26916.1]
  LVD15_02355 [UII27293.1]
AA10+CBM113
  LVD15_21425 [UII25836.1]
CBM4
  LVD15_02365 [UII27295.1]
CBM6
  LVD15_25910 [UII26689.1]
  LVD15_24460 [UII26413.1]
CBM13
  LVD15_22710 [UII26085.1]
  LVD15_20940 [UII25750.1]
  LVD15_09370 [UII28615.1]
  LVD15_20950 [UII25751.1]
CBM35+GH26
  LVD15_14605 [UII24554.1]
CBM48+GH13
  LVD15_20420 [UII25648.1]
CBM50
  LVD15_02835 [UII27383.1]
CBM50+CBM50+CBM50
  LVD15_02260 [UII27274.1]
CBM60+CBM35
  LVD15_20960 (fragment) [UII29534.1]
CBM88
  LVD15_23295 [UII26195.1]
CBM98+CBM48+GH13
  LVD15_18360 [UII25258.1]
CBMnc
  LVD15_17900 [UII25170.1]

Together, these records describe Fulvivirga maritima SW1-E11.